A KEGG organism pathway
Organism: Mycolicibacterium vaccae (Prokaryotes > Bacteria > Actinomycetota > Mycolicibacterium)
Derived from the reference map by orthology, which does not show that the pathway is active here.

## Reaction sequence 1
1. Triacylglycerol => 1,2-Diacyl-sn-glycerol. Triacylglycerol + H2O <=> 1,2-Diacyl-sn-glycerol + Fatty acid (R02250, EC 3.1.1.3). Catalysed by triacylglycerol lipase: MYVA_0848, MYVA_1310.
2. 1,2-Diacyl-sn-glycerol => 1-Acylglycerol. 1,2-Diacyl-sn-glycerol + H2O <=> 1-Acylglycerol + Fatty acid (R02687, EC 3.1.1.3). Catalysed by triacylglycerol lipase: MYVA_0848, MYVA_1310.
3. 1-Acylglycerol => Glycerol. 1-Acylglycerol + H2O <=> Glycerol + Fatty acid (R01351, EC 3.1.1.23). Catalysed by acylglycerol lipase: MYVA_0148.

## Further reactions
* sn-Glycerol 3-phosphate => 1-Acyl-sn-glycerol 3-phosphate. sn-Glycerol 3-phosphate + Acyl-CoA <=> 1-Acyl-sn-glycerol 3-phosphate + CoA (R00851, EC 2.3.1.15). Catalysed by glycerol-3-phosphate O-acyltransferase: MYVA_3871.
* 1-Acyl-sn-glycerol 3-phosphate => Phosphatidate. Phosphatidate + CoA <=> 1-Acyl-sn-glycerol 3-phosphate + Acyl-CoA (R02241, EC 2.3.1.51). Catalysed by 1-acyl-sn-glycerol-3-phosphate acyltransferase: MYVA_3491.
* 1,2-Diacyl-sn-glycerol => Triacylglycerol. Triacylglycerol + CoA <=> 1,2-Diacyl-sn-glycerol + Acyl-CoA (R02251, EC 2.3.1.20). Catalysed by wax synthase / diacylglycerol O-acyltransferase: MYVA_4027, MYVA_2172, MYVA_3547, MYVA_0239, MYVA_5693, MYVA_3873, MYVA_1504, MYVA_5473, MYVA_0841; diacylglycerol O-acyltransferase / trehalose O-mycolyltransferase / mycolyltransferase Ag85: MYVA_1739, MYVA_1004, MYVA_3013, MYVA_3124, MYVA_5571.
* sn-Glycerol 3-phosphate => Glycerol. sn-Glycerol 3-phosphate + H2O <=> Glycerol + Orthophosphate (R00841, EC 3.1.3.21). Catalysed by glycerol-1-phosphatase: MYVA_2812.
* Glycerol => sn-Glycerol 3-phosphate. ATP + Glycerol <=> ADP + sn-Glycerol 3-phosphate (R00847, EC 2.7.1.30). Catalysed by glycerol kinase: glpK1 (MYVA_5365), glpK2 (MYVA_5866), MYVA_3760.
* 1,2-Diacyl-sn-glycerol => Phosphatidate. ATP + 1,2-Diacyl-sn-glycerol <=> ADP + Phosphatidate (R02240, EC 2.7.1.107). Catalysed by diacylglycerol kinase (ATP): MYVA_3584.
* D-Glyceraldehyde <=> D-Glycerate. D-Glyceraldehyde + NAD+ + H2O <=> D-Glycerate + NADH + H+ (R01752, EC 1.2.1.3). Catalysed by aldehyde dehydrogenase (NAD+): MYVA_1905, MYVA_0102, MYVA_5039, MYVA_4771, MYVA_1655, MYVA_1795, MYVA_2144, aldA_2 (MYVA_2088), aldA1 (MYVA_3720), aldA2 (MYVA_3735), MYVA_3950, MYVA_0249, MYVA_0314.
* D-Glycerate => 2-Phospho-D-glycerate. D-Glycerate + ATP <=> 2-Phospho-D-glycerate + ADP (R08572, EC 2.7.1.165). Catalysed by glycerate 2-kinase: MYVA_3517.
* Glycerol <=> D-Glyceraldehyde. Glycerol + NADP+ <=> D-Glyceraldehyde + NADPH + H+ (R01041, EC 1.1.1.2). Catalysed by alcohol dehydrogenase (NADP+): MYVA_1968.

This pathway is Glycerolipid metabolism - Mycolicibacterium vaccae.
KEGG pathway mvq00561
Class: Metabolism > Lipid metabolism

## Modules complete in this genome
* Acylglycerol degradation (M00098)
